# Toluene degradation - Nocardia arthritidis
KEGG pathway nah00623
Organism: Nocardia arthritidis (Prokaryotes > Bacteria > Actinomycetota > Nocardia)
The steps and any description are KEGG's general ones. This genome's genes are matched to them by orthology.
Only part of this genome's gene assignments is listed here.
Class: Metabolism > Xenobiotics biodegradation and metabolism

Reactions
3-Chloro-2-methyldienelactone => 3-Chloro-2-methylmaleylacetate. 3-Chloro-2-methyldienelactone + H2O <=> 3-Chloro-2-methylmaleylacetate (R09220, EC 3.1.1.45). Catalysed by carboxymethylenebutenolidase: F5544_01135, F5544_16745, F5544_19565, F5544_28615.
2-Chloro-5-methyl-cis-dienelactone => 2-Chloro-5-methylmaleylacetate. 2-Chloro-5-methyl-cis-dienelactone + H2O <=> 2-Chloro-5-methylmaleylacetate (R09222, EC 3.1.1.45). Catalysed by carboxymethylenebutenolidase: F5544_01135, F5544_16745, F5544_19565, F5544_28615.
